Fluorobenzoate degradation - Algicella marina
KEGG pathway amaq00364
Organism: Algicella marina (Prokaryotes > Bacteria > Alphaproteobacteria > Algicella)
Projected from a reference pathway through KEGG orthologs, so not all of it need apply to this organism.
Class: Metabolism > Xenobiotics biodegradation and metabolism

[Reactions]
- Bromoxynil => 3,5-Dibromo-4-hydroxybenzamide. Bromoxynil + H2O <=> 3,5-Dibromo-4-hydroxybenzamide (R07780, EC 4.2.1.84). Catalysed by nitrile hydratase subunit alpha: nthA (GO499_11415); nitrile hydratase subunit beta: nthB (GO499_11410).
- 5-Fluoromuconolactone => 2-Maleylacetate. 5-Fluoromuconolactone + H2O <=> 2-Maleylacetate + Hydrofluoric acid (R08120, EC 3.1.1.45). Catalysed by carboxymethylenebutenolidase: GO499_06840.
- 4-Fluoromuconolactone => 2-Maleylacetate. 4-Fluoromuconolactone + H2O <=> 2-Maleylacetate + Hydrofluoric acid (R08121, EC 3.1.1.45). Catalysed by carboxymethylenebutenolidase: GO499_06840.
